LOC104804010 targets
Tarenaya hassleriana, PlantRegMap

Product: ethylene-responsive transcription factor ERF037
Method: promoter scan with the factor's binding motif, no further support

Genes with the motif in their promoter (484):
LOC104815946, LOC104806248, LOC104815435, LOC104822616, LOC104802550, LOC104825573, LOC104803987, LOC104822942, LOC104809412, LOC104805526, LOC104804308, LOC104798627, LOC104815877, LOC104814528, LOC104813193, LOC104810011, LOC104810290, LOC104803404, LOC104800125, LOC104809877, LOC104810042, LOC104823394, LOC104808871, LOC104812855, LOC104806546,
LOC104813015, LOC104824413, LOC104825258, LOC104803850, LOC104819778, LOC104816383, LOC104816419, LOC104802050, LOC104819442, LOC104800882, LOC104815600, LOC104800923, LOC104824061, LOC104817178, LOC104805527, LOC104801576, TRNAW-CCA, LOC104825903, LOC104806974, LOC104800609, LOC104815960, LOC104807049, LOC104811047, LOC104806403, LOC104811131,
LOC104799853, LOC104804090, LOC104824281, LOC104821322, LOC104822799, LOC104815896, LOC104819626, LOC104821019, LOC104817435, LOC104812616, LOC104821173, LOC104825896, LOC104808558, LOC104824560, LOC104799467, LOC104812798, LOC104804967, LOC104802530, LOC104818554, LOC104819874, LOC104814422, LOC104799356, LOC104810376, LOC104809691, LOC104823222,
LOC104815574, LOC104813473, LOC104799403, LOC104811045, LOC104798487, LOC104811736, LOC104814041, LOC104825030, LOC104802167, LOC104827216, LOC104820521, LOC104798961, LOC104807620, LOC104806278, LOC104804120, LOC104812271, LOC104821790, LOC104815529, LOC104823613, LOC104810732, LOC104819087, LOC104827676, LOC104817655, LOC104816950, LOC104807622,
LOC104805911, LOC104813368, LOC104801124, LOC104800402, LOC104814350, LOC104817808, LOC104826476, LOC104826404, LOC104804373, LOC104815959, LOC104826874, LOC104811467, LOC104799897, LOC104803171, LOC104820501, LOC104811985, LOC104816311, LOC104822879, LOC104807628, LOC104812969, LOC104814604, LOC104815831, LOC104818068, TRNAV-AAC, LOC104799076,
LOC104805859, LOC104811489, LOC104816649, LOC104820717, LOC104824784, LOC104810797, LOC104799974, LOC104805100, LOC104802727, LOC104815130, LOC104820840, LOC104799496, LOC104807031, LOC104818772, LOC104812342, LOC104804890, LOC104821116, LOC104800361, LOC104808835, LOC104824280, TRNAL-CAA, LOC104815799, LOC104816480, LOC104805557, LOC104805938,
LOC104820892, LOC104804369, LOC104813462, LOC104814741, LOC104824833, LOC104801898, LOC104806963, LOC104814844, LOC104816054, LOC104826878, LOC104813105, LOC104818829, LOC104804180, LOC104804969, LOC104822622, LOC104813005, LOC104822418, LOC104814993, LOC104822609, LOC104812805, LOC104825956, LOC104798816, LOC104814808, LOC104805008, LOC104803675,
LOC104803429, LOC104826621, LOC104809779, LOC104826929, LOC104826400, LOC104799812, LOC104820110, LOC104810974, LOC104801929, LOC104817639, LOC104813463, LOC104800130, LOC104820629, LOC104816018, LOC104806128, LOC104820176, LOC104823341, LOC104823302, LOC104817764, LOC104816094, LOC104818885, LOC104825871, LOC104816658, LOC104826800, LOC104801903,
LOC104823185, LOC104822781, LOC104814172, LOC104822973, LOC104802166, LOC104798389, LOC104814197, LOC104807868, LOC104815706, LOC104815555, LOC104825236, LOC104824653, LOC104805044, LOC104819171, LOC104807843, LOC104822905, LOC104815128, LOC104814449, LOC104800492, LOC104805706, LOC104821349, LOC104815049, LOC104823354, LOC104810588, LOC104821806,
LOC104812651, LOC104817428, LOC104802235, LOC104819378, LOC104814527, LOC104804862, LOC104804883, LOC104803189, LOC104814274, LOC104815285, LOC104818476, LOC104821619, LOC104821850, LOC104810149, LOC104801888, LOC104812195, LOC104824412, LOC104821258, LOC104811499, LOC104816656, LOC104820141, LOC104808568, LOC104811663, LOC104809906, LOC104823654,
LOC104817159, LOC104800272, LOC104819390, LOC104800661, LOC104805997, LOC104809177, LOC104822972, LOC104802614, LOC104811639, LOC104807030, LOC104824537, LOC104801613, LOC104803072, LOC104818783, LOC104799760, LOC104822730, LOC104806848, LOC104809193, LOC104821131, LOC104819218, LOC104802919, LOC104824229, LOC104827295, LOC104816465, LOC104823160,
LOC104801459, LOC104823897, LOC104805102, LOC104800053, LOC104823491, LOC104817493, LOC104821350, LOC104811305, LOC104820463, LOC104826994, TRNAA-UGC, LOC104821996, LOC104819647, LOC104822606, LOC104799490, LOC104824252, LOC104825954, LOC104821081, LOC104810812, LOC104800727, LOC104810597, LOC104826285, LOC104821611, LOC104823611, LOC104810192,
LOC104826007, LOC104827001, LOC104802214, LOC104816378, LOC104799836, LOC104806291, LOC104824663, LOC104816169, LOC104809757, LOC104816260, LOC104826871, LOC104817353, LOC104812807, LOC104814169, LOC104804531, LOC104799697, LOC104811079, LOC104805598, LOC104803269, LOC104825420, LOC104817604, LOC104820890, LOC104799744, LOC104818466, LOC104811620,
LOC104824732, LOC104817373, LOC104810177, LOC104812171, LOC104809173, LOC104821959, LOC104812650, LOC104825491, LOC104818763, LOC104820167, LOC104802052, LOC104817763, LOC104809417, LOC104801213, LOC104804962, LOC104806217, LOC104819724, LOC104824665, LOC104804246, LOC104813792, LOC104807351, LOC104817980, LOC104800922, LOC104811681, LOC104815894,
LOC104805855, LOC104806804, LOC104820894, LOC104810171, LOC104806570, LOC104827335, LOC104799436, LOC104816726, LOC104798489, LOC104826821, LOC104814052, LOC104801835, LOC104807645, LOC104804426, LOC104827234, LOC104816170, LOC104801361, LOC104811292, LOC104820991, LOC104816092, LOC104814747, LOC104798698, LOC104802203, LOC104819141, LOC104826129,
LOC104822141, LOC104815945, LOC104827012, LOC104818365, LOC104820112, LOC104809183, LOC104800629, LOC104800265, LOC104799966, LOC104803321, LOC104806393, LOC104798364, LOC104807906, LOC104805856, LOC104801267, LOC104801286, LOC104809495, LOC104824798, LOC104817474, LOC104826733, LOC104801126, LOC104804698, LOC104814356, LOC104803863, LOC104806438,
LOC104807956, LOC104798915, LOC104821584, LOC104800132, LOC104802875, LOC104823413, LOC104823510, LOC104819224, TRNAQ-UUG, LOC104802236, LOC104806948, LOC104827190, LOC104818919, LOC104824355, LOC104803861, LOC104823123, LOC104810481, LOC104806162, TRNAI-AAU, LOC104820457, LOC104816288, LOC104800073, LOC104819231, LOC104816646, LOC104801197,
LOC104805180, LOC104813839, LOC104816444, LOC104824005, LOC104807214, LOC104809296, LOC104819291, LOC104804790, LOC104821238, LOC104801304, LOC104809702, LOC104819410, LOC104805293, LOC104801082, LOC104805339, LOC104823803, LOC104801481, LOC104802098, LOC104812640, LOC104810884, LOC104806886, LOC104804356, TRNAA-CGC, LOC104813848, LOC104819636,
LOC104821634, LOC104808600, LOC104800615, LOC104811504, LOC104815897, LOC104809967, LOC104814113, LOC104806884, LOC104813745, LOC104823022, LOC104819974, LOC104821047, LOC104801589, LOC104805178, LOC104806497, LOC104826908, LOC104803465, LOC104826407, LOC104818519, LOC104826735, LOC104812532, LOC104822537, LOC104804355, LOC104803797, LOC104822728,
LOC104801611, LOC104798831, LOC104823696, LOC104815796, LOC104822340, LOC104801949, LOC104806916, TRNAP-CGG, LOC104819180
